D-glycero-D-manno-heptose 7-phosphate biosynthesis in Polaromonas naphthalenivorans CJ2

Class: Carbohydrate biosynthesis. Proteins placed by automatic annotation (unreviewed entries).

Sub-pathway: D-glycero-alpha-D-manno-heptose 7-phosphate and D-glycero-beta-D-manno-heptose 7-phosphate from sedoheptulose 7-phosphate
Step 1 of 1: D-sedoheptulose-7-phosphate isomerase (EC 5.3.1.28). Genes: gmhA (Pnap_0272, A1VIW9)
  2 D-sedoheptulose 7-phosphate = D-glycero-alpha-D-manno-heptose 7-phosphate + D-glycero-beta-D-manno-heptose 7-phosphate [RHEA:27489]
